A KEGG organism pathway
Organism: Moschus berezovskii (Chinese forest musk deer) (Eukaryotes > Animals > Mammals > Artiodactyla)
Genes are placed on KEGG's reference pathway by orthology. The organism may not use every step.

Reactions
* Naphthalene => (1S,2R)-Naphthalene 1,2-oxide + (1R,2S)-Naphthalene 1,2-oxide. Naphthalene + NADPH + Oxygen + H+ <=> (1R,2S)-Naphthalene 1,2-oxide + NADP+ + H2O (R07000, EC 1.14.14.1, 1.14.14.-). Catalysed by cytochrome P450 family 1 subfamily A1: 129550459; cytochrome P450 family 1 subfamily A2: 129550128; cytochrome P450 family 2 subfamily E1: CYP2E1 (129555934); cytochrome P450 family 2 subfamily F: 129546794; cytochrome P450 family 2 subfamily S1: CYP2S1 (129546213).
* (1R,2S)-Naphthalene 1,2-oxide => (1R)-Hydroxy-(2R)-glutathionyl-1,2-dihydronaphthalene. (1R,2S)-Naphthalene 1,2-oxide + Glutathione <=> (1R)-Hydroxy-(2R)-glutathionyl-1,2-dihydronaphthalene (R07002, EC 2.5.1.18). Catalysed by glutathione S-transferase: 129542339, 129542490, 129542495, MGST2 (129542576), GSTO2 (129555955), MGST1 (129536407), 129543199, GSTA4 (129543257), 129543258, 129543347, 129543559, 129540698, 129540699, 129540700, GSTM3 (129540724), MGST3 (129540946), 129541074, 129555372, GSTO1 (129555374); prostaglandin-H2 D-isomerase / glutathione transferase: HPGDS (129561497); glutathione S-transferase kappa 1: GSTK1 (129552732); glutathione S-transferase P: GSTP1 (129548686).
* (1R,2S)-Naphthalene 1,2-oxide => 1,2-Dihydronaphthalene-1,2-diol. (1R,2S)-Naphthalene 1,2-oxide + H2O <=> 1,2-Dihydronaphthalene-1,2-diol (R07013, EC 3.3.2.9). Catalysed by microsomal epoxide hydrolase: EPHX1 (129551639).
* 1,2-Dihydronaphthalene-1,2-diol => Naphthalene-1,2-diol. 1,2-Dihydronaphthalene-1,2-diol + NADP+ <=> Naphthalene-1,2-diol + NADPH + H+ (R07015, EC 1.3.1.20). Catalysed by dihydrodiol dehydrogenase / D-xylose 1-dehydrogenase (NADP): DHDH (129546571).
* (1S,2R)-Naphthalene 1,2-oxide => (1R)-Glutathionyl-(2R)-hydroxy-1,2-dihydronaphthalene. (1S,2R)-Naphthalene 1,2-oxide + Glutathione <=> (1R)-Glutathionyl-(2R)-hydroxy-1,2-dihydronaphthalene (R07003, EC 2.5.1.18). Catalysed by glutathione S-transferase: 129542339, 129542490, 129542495, MGST2, GSTO2, MGST1, 129543199, GSTA4, 129543258, 129543347, 129543559, 129540698, 129540699, 129540700, GSTM3, MGST3, 129541074, 129555372, GSTO1; prostaglandin-H2 D-isomerase / glutathione transferase: HPGDS; glutathione S-transferase kappa 1: GSTK1; glutathione S-transferase P: GSTP1.
* (1S,2R)-Naphthalene 1,2-oxide => (1S)-Hydroxy-(2S)-glutathionyl-1,2-dihydronaphthalene. (1S,2R)-Naphthalene 1,2-oxide + Glutathione <=> (1S)-Hydroxy-(2S)-glutathionyl-1,2-dihydronaphthalene (R07004, EC 2.5.1.18). Catalysed by glutathione S-transferase: 129542339, 129542490, 129542495, MGST2, GSTO2, MGST1, 129543199, GSTA4, 129543258, 129543347, 129543559, 129540698, 129540699, 129540700, GSTM3, MGST3, 129541074, 129555372, GSTO1; prostaglandin-H2 D-isomerase / glutathione transferase: HPGDS; glutathione S-transferase kappa 1: GSTK1; glutathione S-transferase P: GSTP1.
* (1S,2R)-Naphthalene 1,2-oxide => 1,2-Dihydronaphthalene-1,2-diol. (1S,2R)-Naphthalene 1,2-oxide + H2O <=> 1,2-Dihydronaphthalene-1,2-diol (R07014, EC 3.3.2.9). Catalysed by microsomal epoxide hydrolase: EPHX1.
* Naphthalene => (1S,2R)-Naphthalene 1,2-oxide + (1R,2S)-Naphthalene 1,2-oxide. Naphthalene + NADPH + Oxygen + H+ <=> (1S,2R)-Naphthalene 1,2-oxide + NADP+ + H2O (R07001, EC 1.14.14.1, 1.14.14.-). Catalysed by cytochrome P450 family 1 subfamily A1: 129550459; cytochrome P450 family 1 subfamily A2: 129550128; cytochrome P450 family 2 subfamily E1: CYP2E1; cytochrome P450 family 2 subfamily F: 129546794; cytochrome P450 family 2 subfamily S1: CYP2S1.
* 1-Nitronaphthalene => 1-Nitronaphthalene-5,6-oxide + 1-Nitronaphthalene-7,8-oxide. 1-Nitronaphthalene + NADPH + Oxygen + H+ <=> 1-Nitronaphthalene-7,8-oxide + NADP+ + H2O (R07021, EC 1.14.14.1, 1.14.14.-). Catalysed by cytochrome P450 family 1 subfamily A1: 129550459; cytochrome P450 family 1 subfamily A2: 129550128; cytochrome P450 family 2 subfamily E1: CYP2E1.
* 1-Nitronaphthalene-7,8-oxide => 1-Nitro-7-hydroxy-8-glutathionyl-7,8-dihydronaphthalene. 1-Nitronaphthalene-7,8-oxide + Glutathione <=> 1-Nitro-7-hydroxy-8-glutathionyl-7,8-dihydronaphthalene (R07023, EC 2.5.1.18). Catalysed by glutathione S-transferase: 129542339, 129542490, 129542495, MGST2, GSTO2, MGST1, 129543199, GSTA4, 129543258, 129543347, 129543559, 129540698, 129540699, 129540700, GSTM3, MGST3, 129541074, 129555372, GSTO1; prostaglandin-H2 D-isomerase / glutathione transferase: HPGDS; glutathione S-transferase kappa 1: GSTK1; glutathione S-transferase P: GSTP1.
* 1-Nitronaphthalene-7,8-oxide => 1-Nitro-7-glutathionyl-8-hydroxy-7,8-dihydronaphthalene. 1-Nitronaphthalene-7,8-oxide + Glutathione <=> 1-Nitro-7-glutathionyl-8-hydroxy-7,8-dihydronaphthalene (R07024, EC 2.5.1.18). Catalysed by glutathione S-transferase: 129542339, 129542490, 129542495, MGST2, GSTO2, MGST1, 129543199, GSTA4, 129543258, 129543347, 129543559, 129540698, 129540699, 129540700, GSTM3, MGST3, 129541074, 129555372, GSTO1; prostaglandin-H2 D-isomerase / glutathione transferase: HPGDS; glutathione S-transferase kappa 1: GSTK1; glutathione S-transferase P: GSTP1.
* 1-Nitronaphthalene-5,6-oxide => 1-Nitro-5-hydroxy-6-glutathionyl-5,6-dihydronaphthalene. 1-Nitronaphthalene-5,6-oxide + Glutathione <=> 1-Nitro-5-hydroxy-6-glutathionyl-5,6-dihydronaphthalene (R07025, EC 2.5.1.18). Catalysed by glutathione S-transferase: 129542339, 129542490, 129542495, MGST2, GSTO2, MGST1, 129543199, GSTA4, 129543258, 129543347, 129543559, 129540698, 129540699, 129540700, GSTM3, MGST3, 129541074, 129555372, GSTO1; prostaglandin-H2 D-isomerase / glutathione transferase: HPGDS; glutathione S-transferase kappa 1: GSTK1; glutathione S-transferase P: GSTP1.
* 1-Nitronaphthalene-5,6-oxide => 1-Nitro-5-glutathionyl-6-hydroxy-5,6-dihydronaphthalene. 1-Nitronaphthalene-5,6-oxide + Glutathione <=> 1-Nitro-5-glutathionyl-6-hydroxy-5,6-dihydronaphthalene (R07026, EC 2.5.1.18). Catalysed by glutathione S-transferase: 129542339, 129542490, 129542495, MGST2, GSTO2, MGST1, 129543199, GSTA4, 129543258, 129543347, 129543559, 129540698, 129540699, 129540700, GSTM3, MGST3, 129541074, 129555372, GSTO1; prostaglandin-H2 D-isomerase / glutathione transferase: HPGDS; glutathione S-transferase kappa 1: GSTK1; glutathione S-transferase P: GSTP1.
* 1-Nitronaphthalene-5,6-oxide => 1-Nitro-5,6-dihydroxy-dihydronaphthalene. 1-Nitronaphthalene-5,6-oxide + H2O <=> 1-Nitro-5,6-dihydroxy-dihydronaphthalene (R07027, EC 3.3.2.9). Catalysed by microsomal epoxide hydrolase: EPHX1.
* 1-Nitronaphthalene => 1-Nitronaphthalene-5,6-oxide + 1-Nitronaphthalene-7,8-oxide. 1-Nitronaphthalene + NADPH + Oxygen + H+ <=> 1-Nitronaphthalene-5,6-oxide + NADP+ + H2O (R07022, EC 1.14.14.1, 1.14.14.-). Catalysed by cytochrome P450 family 1 subfamily A1: 129550459; cytochrome P450 family 1 subfamily A2: 129550128; cytochrome P450 family 2 subfamily E1: CYP2E1.
* Bromobenzene => Bromobenzene-3,4-oxide. Bromobenzene + NADPH + Oxygen + H+ <=> Bromobenzene-3,4-oxide + NADP+ + H2O (R07066, EC 1.14.14.-). Catalysed by cytochrome P450 family 2 subfamily E1: CYP2E1.
* Bromobenzene-3,4-oxide => 3,4-Dihydro-3-hydroxy-4-S-glutathionyl bromobenzene. Bromobenzene-3,4-oxide + Glutathione <=> 3,4-Dihydro-3-hydroxy-4-S-glutathionyl bromobenzene (R07069, EC 2.5.1.18). Catalysed by glutathione S-transferase: 129542339, 129542490, 129542495, MGST2, GSTO2, MGST1, 129543199, GSTA4, 129543258, 129543347, 129543559, 129540698, 129540699, 129540700, GSTM3, MGST3, 129541074, 129555372, GSTO1; prostaglandin-H2 D-isomerase / glutathione transferase: HPGDS; glutathione S-transferase kappa 1: GSTK1; glutathione S-transferase P: GSTP1.
* Bromobenzene-3,4-oxide => Bromobenzene-3,4-dihydrodiol. Bromobenzene-3,4-oxide + H2O <=> Bromobenzene-3,4-dihydrodiol (R07071, EC 3.3.2.9). Catalysed by microsomal epoxide hydrolase: EPHX1.
* 4-Bromophenol => 4-Bromophenol-2,3-epoxide. 4-Bromophenol + NADPH + Oxygen + H+ <=> 4-Bromophenol-2,3-epoxide + NADP+ + H2O (R07075, EC 1.14.14.-). Catalysed by cytochrome P450 family 2 subfamily E1: CYP2E1.
* Bromobenzene => Bromobenzene-2,3-oxide. Bromobenzene + NADPH + Oxygen + H+ <=> Bromobenzene-2,3-oxide + NADP+ + H2O (R07068, EC 1.14.14.-). Catalysed by cytochrome P450 family 2 subfamily E1: CYP2E1.
* Bromobenzene-2,3-oxide => 2,3-Dihydro-2-S-glutathionyl-3-hydroxy bromobenzene. Bromobenzene-2,3-oxide + Glutathione <=> 2,3-Dihydro-2-S-glutathionyl-3-hydroxy bromobenzene (R07070, EC 2.5.1.18). Catalysed by glutathione S-transferase: 129542339, 129542490, 129542495, MGST2, GSTO2, MGST1, 129543199, GSTA4, 129543258, 129543347, 129543559, 129540698, 129540699, 129540700, GSTM3, MGST3, 129541074, 129555372, GSTO1; prostaglandin-H2 D-isomerase / glutathione transferase: HPGDS; glutathione S-transferase kappa 1: GSTK1; glutathione S-transferase P: GSTP1.
* Bromobenzene-2,3-oxide => Bromobenzene-2,3-dihydrodiol. Bromobenzene-2,3-oxide + H2O <=> Bromobenzene-2,3-dihydrodiol (R07072, EC 3.3.2.9). Catalysed by microsomal epoxide hydrolase: EPHX1.
* Benzo[a]pyrene => Benzo[a]pyrene-4,5-oxide + Benzo[a]pyrene-9,10-oxide + Benzo[a]pyrene-7,8-oxide. Benzo[a]pyrene + NADPH + Oxygen + H+ <=> Benzo[a]pyrene-9,10-oxide + NADP+ + H2O (R07079, EC 1.14.14.1). Catalysed by cytochrome P450 family 1 subfamily A1: 129550459; cytochrome P450 family 1 subfamily B1: CYP1B1 (129539617).
* Benzo[a]pyrene-7,8-oxide => Benzo[a]pyrene-7,8-dihydrodiol. Benzo[a]pyrene-7,8-oxide + H2O <=> Benzo[a]pyrene-7,8-dihydrodiol (R07082, EC 3.3.2.9). Catalysed by microsomal epoxide hydrolase: EPHX1.
* Benzo[a]pyrene-7,8-dihydrodiol => 7,8-Dihydro-7-hydroxy-8-S-glutathionyl-benzo[a]pyrene. Benzo[a]pyrene-7,8-dihydrodiol + Glutathione <=> 7,8-Dihydro-7-hydroxy-8-S-glutathionyl-benzo[a]pyrene + H2O (R07084, EC 2.5.1.18). Catalysed by glutathione S-transferase: 129542339, 129542490, 129542495, MGST2, GSTO2, MGST1, 129543199, GSTA4, 129543258, 129543347, 129543559, 129540698, 129540699, 129540700, GSTM3, MGST3, 129541074, 129555372, GSTO1; prostaglandin-H2 D-isomerase / glutathione transferase: HPGDS; glutathione S-transferase kappa 1: GSTK1; glutathione S-transferase P: GSTP1.
* Benzo[a]pyrene-7,8-dihydrodiol => Benzo[a]pyrene-7,8-dihydrodiol-9,10-oxide. Benzo[a]pyrene-7,8-dihydrodiol + NADPH + Oxygen + H+ <=> Benzo[a]pyrene-7,8-dihydrodiol-9,10-oxide + NADP+ + H2O (R07085, EC 1.14.14.1). Catalysed by cytochrome P450 family 1 subfamily A1: 129550459; cytochrome P450 family 1 subfamily B1: CYP1B1.
* 9-Hydroxybenzo[a]pyrene => 9-Hydroxybenzo[a]pyrene-4,5-oxide. 9-Hydroxybenzo[a]pyrene + NADPH + Oxygen + H+ <=> 9-Hydroxybenzo[a]pyrene-4,5-oxide + NADP+ + H2O (R07087, EC 1.14.14.1). Catalysed by cytochrome P450 family 1 subfamily A1: 129550459; cytochrome P450 family 1 subfamily B1: CYP1B1.
* Benzo[a]pyrene-4,5-oxide => 4,5-Dihydro-4-hydroxy-5-S-glutathionyl-benzo[a]pyrene. Benzo[a]pyrene-4,5-oxide + Glutathione <=> 4,5-Dihydro-4-hydroxy-5-S-glutathionyl-benzo[a]pyrene (R07083, EC 2.5.1.18). Catalysed by glutathione S-transferase: 129542339, 129542490, 129542495, MGST2, GSTO2, MGST1, 129543199, GSTA4, 129543258, 129543347, 129543559, 129540698, 129540699, 129540700, GSTM3, MGST3, 129541074, 129555372, GSTO1; prostaglandin-H2 D-isomerase / glutathione transferase: HPGDS; glutathione S-transferase kappa 1: GSTK1; glutathione S-transferase P: GSTP1.
* Benzo[a]pyrene => Benzo[a]pyrene-4,5-oxide + Benzo[a]pyrene-9,10-oxide + Benzo[a]pyrene-7,8-oxide. Benzo[a]pyrene + NADPH + Oxygen + H+ <=> Benzo[a]pyrene-7,8-oxide + NADP+ + H2O (R07080, EC 1.14.14.1). Catalysed by cytochrome P450 family 1 subfamily A1: 129550459; cytochrome P450 family 1 subfamily B1: CYP1B1.
* Benzo[a]pyrene => Benzo[a]pyrene-4,5-oxide + Benzo[a]pyrene-9,10-oxide + Benzo[a]pyrene-7,8-oxide. Benzo[a]pyrene + NADPH + Oxygen + H+ <=> Benzo[a]pyrene-4,5-oxide + NADP+ + H2O (R07081, EC 1.14.14.1). Catalysed by cytochrome P450 family 1 subfamily A1: 129550459; cytochrome P450 family 1 subfamily B1: CYP1B1.
* 1,1-Dichloroethylene => 2,2-Dichloroacetaldehyde. 1,1-Dichloroethylene + NADPH + Oxygen + H+ <=> 2,2-Dichloroacetaldehyde + NADP+ + H2O (R07088, EC 1.14.14.-). Catalysed by cytochrome P450 family 2 subfamily E1: CYP2E1.
* 2,2-Dichloroacetaldehyde => S-(2,2-Dichloro-1-hydroxy)ethyl glutathione. 2,2-Dichloroacetaldehyde + Glutathione <=> S-(2,2-Dichloro-1-hydroxy)ethyl glutathione (R07091, EC 2.5.1.18). Catalysed by glutathione S-transferase: 129542339, 129542490, 129542495, MGST2, GSTO2, MGST1, 129543199, GSTA4, 129543258, 129543347, 129543559, 129540698, 129540699, 129540700, GSTM3, MGST3, 129541074, 129555372, GSTO1; prostaglandin-H2 D-isomerase / glutathione transferase: HPGDS; glutathione S-transferase kappa 1: GSTK1; glutathione S-transferase P: GSTP1.
* 1,1-Dichloroethylene => 1,1-Dichloroethylene epoxide. 1,1-Dichloroethylene + NADPH + Oxygen + H+ <=> 1,1-Dichloroethylene epoxide + NADP+ + H2O (R07089, EC 1.14.14.-). Catalysed by cytochrome P450 family 2 subfamily E1: CYP2E1.
* 1,1-Dichloroethylene epoxide => 2-(S-Glutathionyl)acetyl chloride. 1,1-Dichloroethylene epoxide + Glutathione <=> 2-(S-Glutathionyl)acetyl chloride + Hydrochloric acid (R07092, EC 2.5.1.18). Catalysed by glutathione S-transferase: 129542339, 129542490, 129542495, MGST2, GSTO2, MGST1, 129543199, GSTA4, 129543258, 129543347, 129543559, 129540698, 129540699, 129540700, GSTM3, MGST3, 129541074, 129555372, GSTO1; prostaglandin-H2 D-isomerase / glutathione transferase: HPGDS; glutathione S-transferase kappa 1: GSTK1; glutathione S-transferase P: GSTP1.
* 2-(S-Glutathionyl)acetyl chloride => 2-(S-Glutathionyl)acetyl glutathione. 2-(S-Glutathionyl)acetyl chloride + Glutathione <=> 2-(S-Glutathionyl)acetyl glutathione + Hydrochloric acid (R07094, EC 2.5.1.18). Catalysed by glutathione S-transferase: 129542339, 129542490, 129542495, MGST2, GSTO2, MGST1, 129543199, GSTA4, 129543258, 129543347, 129543559, 129540698, 129540699, 129540700, GSTM3, MGST3, 129541074, 129555372, GSTO1; prostaglandin-H2 D-isomerase / glutathione transferase: HPGDS; glutathione S-transferase kappa 1: GSTK1; glutathione S-transferase P: GSTP1.
* 1,1-Dichloroethylene => Chloroacetyl chloride. 1,1-Dichloroethylene + NADPH + Oxygen + H+ <=> Chloroacetyl chloride + NADP+ + H2O (R07090, EC 1.14.14.-). Catalysed by cytochrome P450 family 2 subfamily E1: CYP2E1.
* Chloroacetyl chloride => S-(2-Chloroacetyl)glutathione. Chloroacetyl chloride + Glutathione <=> S-(2-Chloroacetyl)glutathione + Hydrochloric acid (R07093, EC 2.5.1.18). Catalysed by glutathione S-transferase: 129542339, 129542490, 129542495, MGST2, GSTO2, MGST1, 129543199, GSTA4, 129543258, 129543347, 129543559, 129540698, 129540699, 129540700, GSTM3, MGST3, 129541074, 129555372, GSTO1; prostaglandin-H2 D-isomerase / glutathione transferase: HPGDS; glutathione S-transferase kappa 1: GSTK1; glutathione S-transferase P: GSTP1.
* Trichloroethene => TCE epoxide. Trichloroethene + NADPH + Oxygen + H+ <=> TCE epoxide + NADP+ + H2O (R07098, EC 1.14.14.1, 1.14.14.-). Catalysed by cytochrome P450 family 1 subfamily A1: 129550459; cytochrome P450 family 1 subfamily A2: 129550128; cytochrome P450 family 2 subfamily E1: CYP2E1.
* Trichloroethene <=> Chloral. Trichloroethene + NADPH + Oxygen + H+ <=> Chloral + NADP+ + H2O (R07099, EC 1.14.14.1, 1.14.14.-). Catalysed by cytochrome P450 family 1 subfamily A1: 129550459; cytochrome P450 family 1 subfamily A2: 129550128; cytochrome P450 family 2 subfamily E1: CYP2E1.
* Chloral hydrate => Trichloroacetate. Chloral hydrate + NAD+ <=> Trichloroacetate + NADH + H+ (R07104, EC 1.2.1.5). Catalysed by aldehyde dehydrogenase (NAD(P)+): ALDH3A1 (129537196), ALDH3B1 (129548681), ALDH3B2 (129548683).
* Chloral hydrate => Trichloroethanol. Chloral hydrate + NADH + H+ <=> Trichloroethanol + NAD+ + H2O (R07105, EC 1.1.1.1). Catalysed by S-(hydroxymethyl)glutathione dehydrogenase / alcohol dehydrogenase: ADH5 (129561460); alcohol dehydrogenase 1/7: 129561707, 129561983; alcohol dehydrogenase 6: 129561705; alcohol dehydrogenase 4: ADH4 (129561913).
* Trichloroethanol <=> Trichloroethanol glucuronide. Trichloroethanol + UDP-glucuronate <=> Trichloroethanol glucuronide + UDP (R07106, EC 2.4.1.17). Catalysed by glucuronosyltransferase: 129540619, 129540623, 129561582, 129561583, 129561589, 129561598, 129561600, 129561605, 129561647, 129561721, 129562005, 129562047.
* Trichloroethanol => Trichloroacetate. Trichloroethanol + 2 NADPH + 2 Oxygen + 2 H+ <=> Trichloroacetate + 2 NADP+ + 3 H2O (R07107, EC 1.14.14.-). Catalysed by cytochrome P450 family 2 subfamily E1: CYP2E1.
* Trichloroethene => S-(1,2-Dichlorovinyl)glutathione. Trichloroethene + Glutathione <=> S-(1,2-Dichlorovinyl)glutathione + Hydrochloric acid (R07100, EC 2.5.1.18). Catalysed by glutathione S-transferase: 129542339, 129542490, 129542495, MGST2, GSTO2, MGST1, 129543199, GSTA4, 129543258, 129543347, 129543559, 129540698, 129540699, 129540700, GSTM3, MGST3, 129541074, 129555372, GSTO1; prostaglandin-H2 D-isomerase / glutathione transferase: HPGDS; glutathione S-transferase kappa 1: GSTK1; glutathione S-transferase P: GSTP1.
* 1,2-Dibromoethane => 2-Bromoacetaldehyde. 1,2-Dibromoethane + NADPH + Oxygen + H+ <=> 2-Bromoacetaldehyde + NADP+ + H2O + Hydrobromic acid (R07112, EC 1.14.14.-). Catalysed by cytochrome P450 family 2 subfamily E1: CYP2E1.
* 2-Bromoacetaldehyde => S-(Formylmethyl)glutathione. 2-Bromoacetaldehyde + Glutathione <=> S-(Formylmethyl)glutathione + Hydrobromic acid (R07116, EC 2.5.1.18). Catalysed by glutathione S-transferase: 129542339, 129542490, 129542495, MGST2, GSTO2, MGST1, 129543199, GSTA4, 129543258, 129543347, 129543559, 129540698, 129540699, 129540700, GSTM3, MGST3, 129541074, 129555372, GSTO1; prostaglandin-H2 D-isomerase / glutathione transferase: HPGDS; glutathione S-transferase kappa 1: GSTK1; glutathione S-transferase P: GSTP1.
* 1,2-Dibromoethane => Glutathione episulfonium ion. 1,2-Dibromoethane + Glutathione + H+ <=> Glutathione episulfonium ion + 2 Hydrobromic acid (R07113, EC 2.5.1.18). Catalysed by glutathione S-transferase: 129542339, 129542490, 129542495, MGST2, GSTO2, MGST1, 129543199, GSTA4, 129543258, 129543347, 129543559, 129540698, 129540699, 129540700, GSTM3, MGST3, 129541074, 129555372, GSTO1; prostaglandin-H2 D-isomerase / glutathione transferase: HPGDS; glutathione S-transferase kappa 1: GSTK1; glutathione S-transferase P: GSTP1.
* Aflatoxin B1 => Aflatoxin M1. Aflatoxin B1 + Oxygen + NADPH + H+ <=> Aflatoxin M1 + H2O + NADP+ (R09405, EC 1.14.14.1). Catalysed by cytochrome P450 family 1 subfamily A2: 129550128.
* Aflatoxin B1 => Aflatoxin B1-endo-8,9-epoxide. Aflatoxin B1 + Oxygen + NADPH + H+ <=> Aflatoxin B1-endo-8,9-epoxide + H2O + NADP+ (R09407, EC 1.14.14.1). Catalysed by cytochrome P450 family 1 subfamily A2: 129550128.
* Aflatoxin B1 => Aflatoxin B1-exo-8,9-epoxide. Aflatoxin B1 + Oxygen + NADPH + H+ <=> Aflatoxin B1-exo-8,9-epoxide + H2O + NADP+ (R09408, EC 1.14.14.1). Catalysed by cytochrome P450 family 1 subfamily A2: 129550128.
* Aflatoxin B1-exo-8,9-epoxide => Aflatoxin B1exo-8,9-epoxide-GSH. Aflatoxin B1-exo-8,9-epoxide + Glutathione <=> Aflatoxin B1exo-8,9-epoxide-GSH (R09409, EC 2.5.1.18). Catalysed by glutathione S-transferase: 129542339, 129542490, 129542495, MGST2, GSTO2, MGST1, 129543199, GSTA4, 129543258, 129543347, 129543559, 129540698, 129540699, 129540700, GSTM3, MGST3, 129541074, 129555372, GSTO1; prostaglandin-H2 D-isomerase / glutathione transferase: HPGDS; glutathione S-transferase kappa 1: GSTK1; glutathione S-transferase P: GSTP1.
* Aflatoxin B1-exo-8,9-epoxide => Aflatoxin B1 diol. Aflatoxin B1-exo-8,9-epoxide + H2O <=> Aflatoxin B1 diol (R09410, EC 3.3.2.9). Catalysed by microsomal epoxide hydrolase: EPHX1.
* Aflatoxin B1 dialdehyde <=> 1,2,3,4-Tetrahydro-alpha,7-dihydroxy-beta-(hydroxymethyl)-9-methoxy-3,4-dioxocyclopenta[c][1]benzopyran-6-propanal (R09412). Catalysed by aflatoxin B1 aldehyde reductase: AKR7A2 (129538095), 129538168.
* 1,2,3,4-Tetrahydro-alpha,7-dihydroxy-beta-(hydroxymethyl)-9-methoxy-3,4-dioxocyclopenta[c][1]benzopyran-6-propanal <=> 6-[2,3-Dihydroxy-1-(hydroxymethyl)propyl]-1,2-dihydro-7-hydroxy-9-methoxy-cyclopenta[c][1]benzopyran-3,4-dione (R09414). Catalysed by aflatoxin B1 aldehyde reductase: AKR7A2, 129538168.
* Aflatoxin B1 dialdehyde <=> alpha-(1,2-Dihydroxyethyl)-1,2,3,4-tetrahydro-7-hydroxy-9-methoxy-3,4-dioxocyclopenta[c][1]benzopyran-6-acetaldehyde (R09413). Catalysed by aflatoxin B1 aldehyde reductase: AKR7A2, 129538168.
* alpha-(1,2-Dihydroxyethyl)-1,2,3,4-tetrahydro-7-hydroxy-9-methoxy-3,4-dioxocyclopenta[c][1]benzopyran-6-acetaldehyde <=> 6-[2,3-Dihydroxy-1-(hydroxymethyl)propyl]-1,2-dihydro-7-hydroxy-9-methoxy-cyclopenta[c][1]benzopyran-3,4-dione (R09415). Catalysed by aflatoxin B1 aldehyde reductase: AKR7A2, 129538168.
* 7,12-Dimethylbenz[a]anthracene => 1a,11b-Dihydro-4,9-dimethylbenz[a]anthra[3,4-b]oxirene. 7,12-Dimethylbenz[a]anthracene + Oxygen + NADPH + H+ <=> 1a,11b-Dihydro-4,9-dimethylbenz[a]anthra[3,4-b]oxirene + H2O + NADP+ (R09416, EC 1.14.14.1). Catalysed by cytochrome P450 family 1 subfamily B1: CYP1B1.
* 1a,11b-Dihydro-4,9-dimethylbenz[a]anthra[3,4-b]oxirene => trans-3,4-Dihydro-3,4-dihydroxy-7,12-dimethylbenz[a]anthracene. 1a,11b-Dihydro-4,9-dimethylbenz[a]anthra[3,4-b]oxirene + H2O <=> trans-3,4-Dihydro-3,4-dihydroxy-7,12-dimethylbenz[a]anthracene (R09417, EC 3.3.2.9). Catalysed by microsomal epoxide hydrolase: EPHX1.
* trans-3,4-Dihydro-3,4-dihydroxy-7,12-dimethylbenz[a]anthracene => (1aalpha,2beta,3alpha,11calpha)-1a,2,3,11c-Tetrahydro-6,11-dimethylbenzo[6,7]phenanthro[3,4-b]oxirene-2,3-diol. trans-3,4-Dihydro-3,4-dihydroxy-7,12-dimethylbenz[a]anthracene + Oxygen + NADPH + H+ <=> (1aalpha,2beta,3alpha,11calpha)-1a,2,3,11c-Tetrahydro-6,11-dimethylbenzo[6,7]phenanthro[3,4-b]oxirene-2,3-diol + H2O + NADP+ (R09418, EC 1.14.14.1). Catalysed by cytochrome P450 family 1 subfamily A1: 129550459; cytochrome P450 family 1 subfamily B1: CYP1B1.
* 4-(N-Nitrosomethylamino)-1-(3-pyridyl)-1-butanone => 4-(Methylnitrosamino)-1-(3-pyridyl)-1-butanol. 4-(N-Nitrosomethylamino)-1-(3-pyridyl)-1-butanone + NADPH + H+ <=> 4-(Methylnitrosamino)-1-(3-pyridyl)-1-butanol + NADP+ (R09420, EC 1.1.1.146, 1.1.1.184). Catalysed by carbonyl reductase 1: 129549057, 129552260, 129552383, 129552388, 129552395, 129552403; carbonyl reductase 2: 129537984; carbonyl reductase 3: 129549060; corticosteroid 11-beta-dehydrogenase isozyme 1: HSD11B1 (129551236), HSD11B1L (129558821).
* Links 4-(Methylnitrosamino)-1-(3-pyridyl)-1-butanol and 4-(Methylnitrosamino)-1-(3-pyridyl)-1-butanol glucuronide. 4-(Methylnitrosamino)-1-(3-pyridyl)-1-butanol + UDP-glucuronate <=> 4-(Methylnitrosamino)-1-(3-pyridyl)-1-butanol glucuronide + UDP (R09426, EC 2.4.1.17). Catalysed by glucuronosyltransferase: 129540619, 129540623, 129561582, 129561583, 129561589, 129561598, 129561600, 129561605, 129561647, 129561721, 129562005, 129562047.
* Links 4-(Methylnitrosamino)-1-(3-pyridyl)-1-butanol and NNAL-N-glucuronide. 4-(Methylnitrosamino)-1-(3-pyridyl)-1-butanol + UDP-glucuronate <=> NNAL-N-glucuronide + UDP (R09427, EC 2.4.1.17). Catalysed by glucuronosyltransferase: 129540619, 129540623, 129561582, 129561583, 129561589, 129561598, 129561600, 129561605, 129561647, 129561721, 129562005, 129562047.
* 4-(N-Nitrosomethylamino)-1-(3-pyridyl)-1-butanone => 4-[(Hydroxymethyl)nitrosoamino]-1-(3-pyridinyl)-1-butanone. 4-(N-Nitrosomethylamino)-1-(3-pyridyl)-1-butanone + Oxygen + NADPH + H+ <=> 4-[(Hydroxymethyl)nitrosoamino]-1-(3-pyridinyl)-1-butanone + H2O + NADP+ (R09421, EC 1.14.14.-). Catalysed by cytochrome P450 family 2 subfamily E1: CYP2E1.
* 4-(N-Nitrosomethylamino)-1-(3-pyridyl)-1-butanone => 4-Hydroxy-4-(methylnitrosoamino)-1-(3-pyridinyl)-1-butanone. 4-(N-Nitrosomethylamino)-1-(3-pyridyl)-1-butanone + Oxygen + NADPH + H+ <=> 4-Hydroxy-4-(methylnitrosoamino)-1-(3-pyridinyl)-1-butanone + H2O + NADP+ (R09423, EC 1.14.14.1). Catalysed by cytochrome P450 family 1 subfamily A1: 129550459.
* 7-Hydroxymethyl-12-methylbenz[a]anthracene => 7-Hydroxymethyl-12-methylbenz[a]anthracene sulfate. 7-Hydroxymethyl-12-methylbenz[a]anthracene + 3'-Phosphoadenylyl sulfate <=> 7-Hydroxymethyl-12-methylbenz[a]anthracene sulfate + Adenosine 3',5'-bisphosphate (R09444, EC 2.8.2.14). Catalysed by bile-salt sulfotransferase: 129546189, 129546190.
* 7,12-Dimethylbenz[a]anthracene => 7,12-Dimethylbenz[a]anthracene 5,6-oxide. 7,12-Dimethylbenz[a]anthracene + Oxygen + NADPH + H+ <=> 7,12-Dimethylbenz[a]anthracene 5,6-oxide + H2O + NADP+ (R09442, EC 1.14.14.1). Catalysed by cytochrome P450 family 1 subfamily A1: 129550459; cytochrome P450 family 1 subfamily B1: CYP1B1.
* 7,12-Dimethylbenz[a]anthracene 5,6-oxide => trans-5,6-Dihydro-5,6-dihydroxy-7,12-dimethylbenz[a]anthracene. 7,12-Dimethylbenz[a]anthracene 5,6-oxide + H2O <=> trans-5,6-Dihydro-5,6-dihydroxy-7,12-dimethylbenz[a]anthracene (R09443, EC 3.3.2.9). Catalysed by microsomal epoxide hydrolase: EPHX1.

Compounds on the reference map, across all species
Nicotine; Naphthalene; 1,4-Naphthoquinone; Naphthalene-1,2-diol; 1,2-Dihydronaphthalene-1,2-diol; Chloroacetic acid; Trichloroethene; Aflatoxin B1; Chloral hydrate; Trichloroethanol; Benzo[a]pyrene; Bromobenzene; 1,2-Dibromoethane; TCE epoxide; Dichloroacetate; Trichloroacetate; Aflatoxin B1exo-8,9-epoxide-GSH; 2-Naphthol; 1-Naphthol; 1,1-Dichloroethylene; 1-Nitronaphthalene; 4-Bromophenol; 9-Hydroxybenzo[a]pyrene; 1,2-Naphthoquinone; 1,2-Dihydroxy-3,4-epoxy-1,2,3,4-tetrahydronaphthalene; 1,4-Dihydroxynaphthalene; (1R,2S)-Naphthalene 1,2-oxide; (1S,2R)-Naphthalene 1,2-oxide; 1-Nitrosonaphthalene; N-Hydroxy-1-aminonaphthalene; 1-Naphthylamine; (1R)-Hydroxy-(2R)-glutathionyl-1,2-dihydronaphthalene; (1S)-Hydroxy-(2S)-glutathionyl-1,2-dihydronaphthalene; (1R)-Glutathionyl-(2R)-hydroxy-1,2-dihydronaphthalene; (1R)-Hydroxy-(2R)-N-acetyl-L-cysteinyl-1,2-dihydronaphthalene; (1R)-N-Acetyl-L-cysteinyl-(2R)-hydroxy-1,2-dihydronaphthalene; (1S)-Hydroxy-(2S)-N-acetyl-L-cysteinyl-1,2-dihydronaphthalene; (1R,2R)-3-[(1,2-Dihydro-2-hydroxy-1-naphthalenyl)thio]-2-oxopropanoic acid; 1-Nitronaphthalene-5,6-oxide; 1-Nitro-5,6-dihydroxy-dihydronaphthalene; 1-Nitronaphthalene-7,8-oxide; 1-Nitro-7-hydroxy-8-glutathionyl-7,8-dihydronaphthalene; 1-Nitro-7-glutathionyl-8-hydroxy-7,8-dihydronaphthalene; 1-Nitro-5-hydroxy-6-glutathionyl-5,6-dihydronaphthalene; 1-Nitro-5-glutathionyl-6-hydroxy-5,6-dihydronaphthalene; Bromobenzene-3,4-oxide; Bromobenzene-2,3-oxide; 2-Bromophenol; Bromobenzene-2,3-dihydrodiol; 4-Bromocatechol; Bromobenzene-3,4-dihydrodiol; 4-Bromophenol-2,3-epoxide; 4-Bromo-3,5-cyclohexadiene-1,2-dione; 3,4-Dihydro-3-hydroxy-4-S-glutathionyl bromobenzene; 2,3-Dihydro-2-S-glutathionyl-3-hydroxy bromobenzene; Benzo[a]pyrene-9,10-oxide; Benzo[a]pyrene-7,8-oxide; Benzo[a]pyrene-4,5-oxide; Benzo[a]pyrene-7,8-dihydrodiol; Benzo[a]pyrene-7,8-dihydrodiol-9,10-oxide; 9-Hydroxybenzo[a]pyrene-4,5-oxide; 4,5-Dihydro-4-hydroxy-5-S-glutathionyl-benzo[a]pyrene; 7,8-Dihydro-7-hydroxy-8-S-glutathionyl-benzo[a]pyrene; 1,1-Dichloroethylene epoxide; 2,2-Dichloroacetaldehyde; Chloroacetyl chloride; 2,2-Dichloro-1,1-ethanediol; S-(2,2-Dichloro-1-hydroxy)ethyl glutathione; 2-S-Glutathionyl acetate; 2-(S-Glutathionyl)acetyl glutathione; S-(2-Chloroacetyl)glutathione; 2-(S-Glutathionyl)acetyl chloride; Chloral; Dichloroacetyl chloride; S-(1,2-Dichlorovinyl)glutathione; Trichloroethanol glucuronide; 2-Bromoacetaldehyde; S-(Formylmethyl)glutathione; Thiodiacetic acid; Thiodiacetic acid sulfoxide; Glutathione episulfonium ion; S-(2-Hydroxyethyl)glutathione; S-(2-Hydroxyethyl)-N-acetyl-L-cysteine; S-[2-(N7-Guanyl)ethyl]-N-acetyl-L-cysteine; 4-(N-Nitrosomethylamino)-1-(3-pyridyl)-1-butanone; Aflatoxin M1; 7,12-Dimethylbenz[a]anthracene; 1a,11b-Dihydro-4,9-dimethylbenz[a]anthra[3,4-b]oxirene; trans-3,4-Dihydro-3,4-dihydroxy-7,12-dimethylbenz[a]anthracene; (1aalpha,2beta,3alpha,11calpha)-1a,2,3,11c-Tetrahydro-6,11-dimethylbenzo[6,7]phenanthro[3,4-b]oxirene-2,3-diol; 7-Hydroxymethyl-12-methylbenz[a]anthracene; 7-Hydroxymethyl-12-methylbenz[a]anthracene sulfate; 4-[(Hydroxymethyl)nitrosoamino]-1-(3-pyridinyl)-1-butanone; 4-(Nitrosoamino)-1-(3-pyridinyl)-1-butanone; 4-Hydroxy-1-(3-pyridinyl)-1-butanone; 4-Hydroxy-4-(methylnitrosoamino)-1-(3-pyridinyl)-1-butanone; 4-Oxo-1-(3-pyridyl)-1-butanone; N-Nitrosomethanamine; 3-Succinoylpyridine; 4-(Methylnitrosamino)-1-(3-pyridyl)-1-butanol; 1-(Methylnitrosoamino)-4-(3-pyridinyl)-1,4-butanediol; 5-(3-Pyridyl)-2-hydroxytetrahydrofuran; gamma-Hydroxy-3-pyridinebutanoate; alpha-[3-[(Hydroxymethyl)nitrosoamino]propyl]-3-pyridinemethanol; alpha-[3-(Nitrosoamino)propyl]-3-pyridinemethanol; 1-(3-Pyridinyl)-1,4-butanediol; Aflatoxin Q1; Aflatoxin B1-exo-8,9-epoxide; Aflatoxin B1 diol; Aflatoxin B1 dialdehyde; 6-[2,3-Dihydroxy-1-(hydroxymethyl)propyl]-1,2-dihydro-7-hydroxy-9-methoxy-cyclopenta[c][1]benzopyran-3,4-dione; 1,2,3,4-Tetrahydro-alpha,7-dihydroxy-beta-(hydroxymethyl)-9-methoxy-3,4-dioxocyclopenta[c][1]benzopyran-6-propanal; alpha-(1,2-Dihydroxyethyl)-1,2,3,4-tetrahydro-7-hydroxy-9-methoxy-3,4-dioxocyclopenta[c][1]benzopyran-6-acetaldehyde; Aflatoxin-M1-8,9-epoxide; Aflatoxin B1-endo-8,9-epoxide; 4-(Methylnitrosamino)-1-(1-oxido-3-pyridinyl)-1-butanone; 4-(Methylnitrosamino)-1-(3-pyridyl-N-oxide)-1-butanol; 7,12-Dimethylbenz[a]anthracene 5,6-oxide; 4-(Methylnitrosamino)-1-(3-pyridyl)-1-butanol glucuronide; NNAL-N-glucuronide; trans-5,6-Dihydro-5,6-dihydroxy-7,12-dimethylbenz[a]anthracene

This pathway is Metabolism of xenobiotics by cytochrome P450 - Moschus berezovskii (Chinese forest musk deer).
KEGG pathway mbez00980
Class: Metabolism > Xenobiotics biodegradation and metabolism
